Organism: Brachybacterium muris UCD-AY4. Proteins placed by automatic annotation (unreviewed entries).

Sub-pathway: D-glyceraldehyde 3-phosphate and acetaldehyde from 2-deoxy-alpha-D-ribose 1-phosphate
Step 2 of 2: deoxyribose-phosphate aldolase (EC 4.1.2.4). Genes: deoC (D641_0112250, A0A022KRZ9)
  2-deoxy-D-ribose 5-phosphate = D-glyceraldehyde 3-phosphate + acetaldehyde [RHEA:12821]

Pathway: 2-deoxy-D-ribose 1-phosphate degradation (carbohydrate degradation) in Brachybacterium muris UCD-AY4.
